A KEGG organism pathway
Organism: Amyelois transitella (navel orangeworm) (Eukaryotes > Animals > Insects > Lepidoptera)
The steps and any description are KEGG's general ones. This genome's genes are matched to them by orthology.
Only part of this genome's gene assignments is listed here.

Interactions and regulation (reference wiring, genes placed by orthology)
- Key: -> activation, -| inhibition, => induced expression, =| repressed expression, --- binding, -+- dissociation, ..> indirect effect, -/- lost interaction, ... state change.
- 106133067 [COL2A]/106135807 [COL9A] -> mys
- LanB2 group (LanB2, LanB1, wb, LanA) -> mys
- 106133067 [COL2A]/106135807 [COL9A] -> mys
- LanB2 group -> mys
- LanB2 group -> mys
- Tsp -> mys
- 106133067 [COL2A]/106135807 [COL9A] -> mys
- 106133067 [COL2A]/106135807 [COL9A] -> the complex of 106132450 [ITGA9] + mys
- LanB2 group -> the complex of 106132450 [ITGA9] + mys
- LanB2 group -> 106135629 [SV2]
- 106133067 [COL2A]/106135807 [COL9A] -> mys
- 106133067 [COL2A]/106135807 [COL9A] -> mys
- LanB2 group -> mys
- LanB2 group -> Dg
- 106137807 [AGRN] -> Dg
- LanB2 group -> the complex of mew + mys

Genes
- Tsp (106132570): thrombospondin 2/3/4/5 [K04659]
- LanB2 (106129518): laminin, gamma 1 [K05635]
- LanB1 (106131358): laminin, beta 1 [K05636]
- wb (106136854): laminin, alpha 1/2 [K05637]
- mys (106131869): integrin beta 1 [K05719]
- LanA (106129521): laminin, alpha 3/5 [K06240]
- 106137807: agrin [K06254]
- 106135629: synaptic vesicle glycoprotein 2C [K06258]
- Dg (106132719): dystroglycan 1 [K06265]
- mew (106140811): integrin alpha 7 [K06583]
- 106132450: integrin alpha 9 [K06585]
- 106135807: collagen type IX alpha [K08131]
- 106133067: collagen type II alpha [K19719]

This pathway is ECM-receptor interaction - Amyelois transitella (navel orangeworm).
KEGG pathway atra04512
Class: Environmental Information Processing > Signaling molecules and interaction
